A KEGG organism pathway
Organism: Lysinibacillus fusiformis (Prokaryotes > Bacteria > Bacilli > Lysinibacillus)
Derived from the reference map by orthology, which does not show that the pathway is active here.

## Reaction sequence 1 (genes listed for only part of it)
1. Malonyl-[acyl-carrier protein] => Malonyl-[acp] methyl ester. Reaction R09543. No gene is listed for this step.
2. Malonyl-[acp] methyl ester => 3-Ketoglutaryl-[acp] methyl ester. Malonyl-[acp] methyl ester + Malonyl-[acyl-carrier protein] <=> 3-Ketoglutaryl-[acp] methyl ester + CO2 + Acyl-carrier protein (R10115, EC 2.3.1.179). Catalysed by 3-oxoacyl-[acyl-carrier-protein] synthase II: HR49_20080, HR49_12610.
3. 3-Ketoglutaryl-[acp] methyl ester => 3-Hydroxyglutaryl-[acp] methyl ester. 3-Ketoglutaryl-[acp] methyl ester + NADPH + H+ <=> 3-Hydroxyglutaryl-[acp] methyl ester + NADP+ (R10116, EC 1.1.1.100). Catalysed by 3-oxoacyl-[acyl-carrier protein] reductase: HR49_11885, HR49_19370, HR49_10905, HR49_14110, HR49_18670, HR49_03565, HR49_13615, HR49_18125, HR49_15145, HR49_11420, HR49_16225.
4. 3-Hydroxyglutaryl-[acp] methyl ester => Enoylglutaryl-[acp] methyl ester. 3-Hydroxyglutaryl-[acp] methyl ester <=> Enoylglutaryl-[acp] methyl ester + H2O (R10117, EC 4.2.1.59). Catalysed by 3-hydroxyacyl-[acyl-carrier-protein] dehydratase: HR49_20895, HR49_12790.
5. Enoylglutaryl-[acp] methyl ester => Glutaryl-[acp] methyl ester. Enoylglutaryl-[acp] methyl ester + NADPH + H+ <=> Glutaryl-[acp] methyl ester + NADP+ (R10118, EC 1.3.1.10). Catalysed by enoyl-[acyl-carrier protein] reductase I: HR49_16755.
6. Glutaryl-[acp] methyl ester => 3-Ketopimeloyl-[acp] methyl ester. Glutaryl-[acp] methyl ester + Malonyl-[acyl-carrier protein] <=> 3-Ketopimeloyl-[acp] methyl ester + CO2 + Acyl-carrier protein (R10119, EC 2.3.1.179). Catalysed by 3-oxoacyl-[acyl-carrier-protein] synthase II: HR49_20080, HR49_12610.
7. 3-Ketopimeloyl-[acp] methyl ester => 3-Hydroxypimeloyl-[acp] methyl ester. 3-Ketopimeloyl-[acp] methyl ester + NADPH + H+ <=> 3-Hydroxypimeloyl-[acp] methyl ester + NADP+ (R10120, EC 1.1.1.100). Catalysed by 3-oxoacyl-[acyl-carrier protein] reductase: HR49_11885, HR49_19370, HR49_10905, HR49_14110, HR49_18670, HR49_03565, HR49_13615, HR49_18125, HR49_15145, HR49_11420, HR49_16225.
8. 3-Hydroxypimeloyl-[acp] methyl ester => Enoylpimeloyl-[acp] methyl ester. 3-Hydroxypimeloyl-[acp] methyl ester <=> Enoylpimeloyl-[acp] methyl ester + H2O (R10121, EC 4.2.1.59). Catalysed by 3-hydroxyacyl-[acyl-carrier-protein] dehydratase: HR49_20895, HR49_12790.
9. Enoylpimeloyl-[acp] methyl ester => Pimeloyl-[acyl-carrier protein] methyl ester. Enoylpimeloyl-[acp] methyl ester + NADPH + H+ <=> Pimeloyl-[acyl-carrier protein] methyl ester + NADP+ (R10122, EC 1.3.1.10). Catalysed by enoyl-[acyl-carrier protein] reductase I: HR49_16755.
10. Pimeloyl-[acyl-carrier protein] methyl ester => Pimeloyl-[acyl-carrier protein]. Reaction R09725. No gene is listed for this step.

## Reaction sequence 2 (genes listed for only part of it)
1. Pimeloyl-[acyl-carrier protein] => 8-Amino-7-oxononanoate. Reaction R10124. No gene is listed for this step.
2. New starting compound: Pimeloyl-CoA => 8-Amino-7-oxononanoate. Reaction R03210. No gene is listed for this step.
3. 8-Amino-7-oxononanoate => 7,8-Diaminononanoate. S-Adenosyl-L-methionine + 8-Amino-7-oxononanoate <=> S-Adenosyl-4-methylthio-2-oxobutanoate + 7,8-Diaminononanoate (R03231, EC 2.6.1.62). Catalysed by adenosylmethionine---8-amino-7-oxononanoate aminotransferase: HR49_09130.
4. 7,8-Diaminononanoate => Dethiobiotin. ATP + 7,8-Diaminononanoate + CO2 <=> ADP + Orthophosphate + Dethiobiotin (R03182, EC 6.3.3.3). Catalysed by dethiobiotin synthetase: HR49_09125.
5. Dethiobiotin => Biotin. Dethiobiotin + Sulfur donor + 2 S-Adenosyl-L-methionine + 2 e- + 2 H+ <=> Biotin + 2 L-Methionine + 2 5'-Deoxyadenosine (R01078, EC 2.8.1.6). Catalysed by biotin synthase: HR49_09140.

## Further reactions
- 8-Amino-7-(carboxyamino)nonanoate => Dethiobiotin. 8-Amino-7-(carboxyamino)nonanoate + ATP <=> Dethiobiotin + ADP + Orthophosphate (R12934, EC 6.3.3.3). Catalysed by dethiobiotin synthetase: HR49_09125.
- Biotin => Biotinyl-5'-AMP. ATP + Biotin <=> Diphosphate + Biotinyl-5'-AMP (R01074, EC 6.3.4.15). Catalysed by BirA family transcriptional regulator, biotin operon repressor / biotin---[acetyl-CoA-carboxylase] ligase: HR49_16480.
- Biotinyl-5'-AMP => Holo-[carboxylase]. Biotinyl-5'-AMP + Apo-[carboxylase] <=> AMP + Holo-[carboxylase] (R05145, EC 6.3.4.15). Catalysed by BirA family transcriptional regulator, biotin operon repressor / biotin---[acetyl-CoA-carboxylase] ligase: HR49_16480.

Name of this pathway: Biotin metabolism - Lysinibacillus fusiformis
KEGG pathway lfu00780
Class: Metabolism > Metabolism of cofactors and vitamins
